Gut microbiome atlas model msp_1149: Glycerolipid metabolism
Organism: unclassified Lachnospiraceae (metagenomic species pangenome msp_1149)
9 reactions.
The model file names no subsystems; reactions are grouped by the subsystem or pathway that their identifiers have in BiGG, VMH, KEGG or MetaCyc, so a group may be only a fragment of its pathway.

1. Glycerol:NAD+ oxidoreductase, EC 1.1.1.1, 1.1.1.2, 1.1.1.21, 1.1.1.72
   NADH + H+ + D-Glyceraldehyde => NAD + Glycerol  (cytosol)

2. ATP:glycerol 3-phosphotransferase, EC 2.7.1.30
   ATP + Glycerol => ADP + Glycerol-3-phosphate  (cytosol)

3. acyl-CoA:sn-glycerol-3-phosphate 1-O-acyltransferase, EC 2.3.1.15
   Glycerol-3-phosphate + Acyl-CoA => CoA + 1-Acyl-sn-glycerol 3-phosphate  (cytosol)

4. 1-acylglycerol-3-phosphate O-acyltransferase, EC 2.3.1.51
   1-Acyl-sn-glycerol 3-phosphate + Acyl-CoA => CoA + 1,2-diacyl-sn-glycerol 3-phosphate  (cytosol)

5. Glycerol:NADP+ oxidoreductase, EC 1.1.1.1, 1.1.1.2, 1.1.1.21, 1.1.1.72
   NADPH + H+ + D-Glyceraldehyde => NADP + Glycerol  (cytosol)

6. Glycerol-ester acylhydrolase, EC 3.1.1.23, 3.1.1.79
   H2O + Glyceride => Carboxylic acid + H+ + Glycerol  (cytosol)

7. ATP:1,2-diacylglycerol 3-phosphotransferase, EC 2.7.1.107
   ATP + 1,2-Diacyl-sn-glycerol => ADP + 1,2-diacyl-sn-glycerol 3-phosphate  (cytosol)

8. UDP-sulfoquinovose:diacylglycerol alpha-D-sulfoquinovosyltransferase, EC 2.4.1.-
   UDP-6-sulfoquinovose + 1,2-Diacyl-sn-glycerol <=> UDP + SQDG  (cytosol)

9. Digalactosyl-diacylglycerol galactohydrolase, EC 3.2.1.22
   H2O + DGDG => Galactose + MGDG  (cytosol)